Amino sugar and nucleotide sugar metabolism - Candidatus Kinetoplastidibacterium stringomonadis
KEGG pathway kon00520
Organism: Candidatus Kinetoplastidibacterium stringomonadis (Prokaryotes > Bacteria > Betaproteobacteria > Kinetoplastidibacterium)
Projected from a reference pathway through KEGG orthologs, so not all of it need apply to this organism.
Class: Metabolism > Glycan biosynthesis and metabolism

UDP-MurNAc biosynthesis, Fru-6P => UDP-MurNAc (module M00995, complete in this genome)
(1) D-Fructose 6-phosphate => D-Glucosamine 6-phosphate. L-Glutamine + D-Fructose 6-phosphate <=> L-Glutamate + D-Glucosamine 6-phosphate (R00768, EC 2.6.1.16). Catalysed by glutamine---fructose-6-phosphate transaminase (isomerizing): CONE_0248.
(2) D-Glucosamine 6-phosphate <=> alpha-D-Glucosamine 1-phosphate. alpha-D-Glucosamine 1-phosphate <=> D-Glucosamine 6-phosphate (R02060, EC 5.4.2.10). Catalysed by phosphoglucosamine mutase: CONE_0370.
(3) alpha-D-Glucosamine 1-phosphate => N-Acetyl-alpha-D-glucosamine 1-phosphate. Acetyl-CoA + alpha-D-Glucosamine 1-phosphate <=> CoA + N-Acetyl-alpha-D-glucosamine 1-phosphate (R05332, EC 2.3.1.157). Catalysed by bifunctional UDP-N-acetylglucosamine pyrophosphorylase / glucosamine-1-phosphate N-acetyltransferase: CONE_0246.
(4) N-Acetyl-alpha-D-glucosamine 1-phosphate => UDP-N-acetyl-alpha-D-glucosamine. UTP + N-Acetyl-alpha-D-glucosamine 1-phosphate <=> Diphosphate + UDP-N-acetyl-alpha-D-glucosamine (R00416, EC 2.7.7.23). Catalysed by bifunctional UDP-N-acetylglucosamine pyrophosphorylase / glucosamine-1-phosphate N-acetyltransferase: CONE_0246.
(5) UDP-N-acetyl-alpha-D-glucosamine => UDP-N-acetyl-3-(1-carboxyvinyl)-D-glucosamine. Phosphoenolpyruvate + UDP-N-acetyl-alpha-D-glucosamine <=> UDP-N-acetyl-3-(1-carboxyvinyl)-D-glucosamine + Orthophosphate (R00660, EC 2.5.1.7). Catalysed by UDP-N-acetylglucosamine 1-carboxyvinyltransferase: CONE_0231.
(6) UDP-N-acetyl-3-(1-carboxyvinyl)-D-glucosamine => UDP-N-acetylmuramate. UDP-N-acetylmuramate + NAD+ <=> UDP-N-acetyl-3-(1-carboxyvinyl)-D-glucosamine + NADH + H+ (R03191, EC 1.3.1.98). Catalysed by UDP-N-acetylmuramate dehydrogenase: CONE_0795. Alternatively: UDP-N-acetylmuramate + NADP+ <=> UDP-N-acetyl-3-(1-carboxyvinyl)-D-glucosamine + NADPH + H+ (R03192, EC 1.3.1.98). Catalysed by UDP-N-acetylmuramate dehydrogenase: CONE_0795.

Modules complete in this genome
UDP-GlcNAc biosynthesis, prokaryotes, Fru-6P => UDP-GlcNAc (M00909)
UDP-MurNAc biosynthesis, Fru-6P => UDP-MurNAc (M00995)
